Organism: Hirschia baltica ATCC 49814. Proteins placed by automatic annotation (unreviewed entries).

Other members. Genes: acpP (Hbal_1938, C6XKQ5)

Pathway: KDO(2)-lipid A biosynthesis (glycolipid biosynthesis) in Hirschia baltica ATCC 49814.
